Acarbose and validamycin biosynthesis - Actinoallomurus sp. NBC_01490
KEGG pathway actq00525
Organism: Actinoallomurus sp. NBC_01490 (Prokaryotes > Bacteria > Actinomycetota > Actinoallomurus)
The steps and any description are KEGG's general ones. This genome's genes are matched to them by orthology.
Class: Metabolism > Biosynthesis of other secondary metabolites

Reactions:
- 1,7-Diphospho-1-epi-valienol => NDP-1-epi-valienol 7-phosphate. 1,7-Diphospho-1-epi-valienol + Nucleoside triphosphate <=> NDP-1-epi-valienol 7-phosphate + Diphosphate (R11246, EC 2.7.7.91). Catalysed by valienol-1-phosphate guanylyltransferase: OG417_31665.
- 5-epi-Valiolone => Valienone. 5-epi-Valiolone <=> Valienone + H2O (R11233, EC 4.2.1.-). Catalysed by 5-epi-valiolone dehydratase: OG417_31650.
- Valienone 7-phosphate <=> Validone 7-phosphate (R11236). Catalysed by cyclitol reductase: OG417_31635.
- Validone 7-phosphate <=> Validamine 7-phosphate (R11238). Catalysed by validone 7-phosphate aminotransferase: OG417_31640.
- 1-epi-Valienol 1-phosphate => NDP-1-epi-valienol. 1-epi-Valienol 1-phosphate + Nucleoside triphosphate <=> NDP-1-epi-valienol + Diphosphate (R11237, EC 2.7.7.91). Catalysed by valienol-1-phosphate guanylyltransferase: OG417_31665.
- NDP-1-epi-valienol => Salbostatin 6'-phosphate. NDP-1-epi-valienol + 2-Amino-1,5-anhydro-2-deoxyglucitol <=> Salbostatin 6'-phosphate + NDP (R11250, EC 2.5.1.135). Catalysed by validamine 7-phosphate valienyltransferase: OG417_31645.
- Valienol 1-phosphate => GDP-valienol. GTP + Valienol 1-phosphate <=> Diphosphate + GDP-valienol (R11402, EC 2.7.7.91). Catalysed by valienol-1-phosphate guanylyltransferase: OG417_31665.
- Validamine 7-phosphate + GDP-valienol => Validoxylamine A 7'-phosphate. GDP-valienol + Validamine 7-phosphate <=> Validoxylamine A 7'-phosphate + GDP (R11497, EC 2.5.1.135). Catalysed by validamine 7-phosphate valienyltransferase: OG417_31645.
- D-Glucose 1-phosphate => dTDP-glucose. dTTP + D-Glucose 1-phosphate <=> Diphosphate + dTDP-glucose (R02328, EC 2.7.7.24). Catalysed by glucose-1-phosphate thymidylyltransferase: rfbA (OG417_42880).
- dTDP-glucose => dTDP-4-oxo-6-deoxy-D-glucose. dTDP-glucose <=> dTDP-4-oxo-6-deoxy-D-glucose + H2O (R06513, EC 4.2.1.46). Catalysed by dTDP-glucose 4,6-dehydratase: OG417_11965, OG417_12040, rfbB (OG417_42900).
